Urea degradation in Nocardia cerradoensis

Class: Nitrogen metabolism. Proteins placed by automatic annotation (unreviewed entries).

Sub-pathway: CO(2) and NH(3) from urea (urease route)
Step 1 of 1: urease (EC 3.5.1.5). Genes: ureB (B7C42_04935, A0A231H2H1), ureA (B7C42_04936, A0A231H2H3), ureC (B7C42_04934, A0A231H2L2)
  urea + 2 H2O + H(+) = hydrogencarbonate + 2 NH4(+) [RHEA:20557]
